A KEGG organism pathway
Organism: Brevibacillus brevis (Prokaryotes > Bacteria > Bacilli > Brevibacillus)
Derived from the reference map by orthology, which does not show that the pathway is active here.

## Reaction sequence 1 (genes listed for only part of it)
1) Triacylglycerol => 1,2-Diacyl-sn-glycerol. Triacylglycerol + H2O <=> 1,2-Diacyl-sn-glycerol + Fatty acid (R02250, EC 3.1.1.3). Catalysed by triacylglycerol lipase: BBR47_39950, BBR47_39960.
2) 1,2-Diacyl-sn-glycerol => 1-Acylglycerol. 1,2-Diacyl-sn-glycerol + H2O <=> 1-Acylglycerol + Fatty acid (R02687, EC 3.1.1.3). Catalysed by triacylglycerol lipase: BBR47_39950, BBR47_39960.
3) 1-Acylglycerol => Glycerol. Reaction R01351. No gene is listed for this step.

## Further reactions
- 1-Acyl-sn-glycerol 3-phosphate => Phosphatidate. Phosphatidate + CoA <=> 1-Acyl-sn-glycerol 3-phosphate + Acyl-CoA (R02241, EC 2.3.1.51). Catalysed by 1-acyl-sn-glycerol-3-phosphate acyltransferase: plsC (BBR47_24420).
- Glycerol => sn-Glycerol 3-phosphate. ATP + Glycerol <=> ADP + sn-Glycerol 3-phosphate (R00847, EC 2.7.1.30). Catalysed by glycerol kinase: BBR47_43010, glpK (BBR47_50370).
- Acyl phosphate + sn-Glycerol 3-phosphate => 1-Acyl-sn-glycerol 3-phosphate. Acyl phosphate + sn-Glycerol 3-phosphate <=> 1-Acyl-sn-glycerol 3-phosphate + Orthophosphate (R12241, EC 2.3.1.275). Catalysed by acyl phosphate:glycerol-3-phosphate acyltransferase: plsY (BBR47_24490).
- 1,2-Diacyl-sn-glycerol => Phosphatidate. ATP + 1,2-Diacyl-sn-glycerol <=> ADP + Phosphatidate (R02240, EC 2.7.1.107). Catalysed by diacylglycerol kinase (ATP): dgkB (BBR47_07080).
- 1,2-Diacyl-sn-glycerol => 3-D-Glucosyl-1,2-diacylglycerol. UDP-glucose + 1,2-Diacyl-sn-glycerol <=> UDP + 3-D-Glucosyl-1,2-diacylglycerol (R02689, EC 2.4.1.315). Catalysed by processive 1,2-diacylglycerol beta-glucosyltransferase: BBR47_01830, BBR47_41080.
- 3-D-Glucosyl-1,2-diacylglycerol => Diglucosyldiacylglycerol. 3-D-Glucosyl-1,2-diacylglycerol + UDP-glucose <=> Diglucosyldiacylglycerol + UDP (R04377, EC 2.4.1.315). Catalysed by processive 1,2-diacylglycerol beta-glucosyltransferase: BBR47_01830, BBR47_41080.
- Digalactosyl-diacylglycerol => 1,2-Diacyl-3-beta-D-galactosyl-sn-glycerol. Digalactosyl-diacylglycerol + H2O <=> 1,2-Diacyl-3-beta-D-galactosyl-sn-glycerol + D-Galactose (R04470, EC 3.2.1.22). Catalysed by alpha-galactosidase: melA (BBR47_28110); alpha-galactosidase: BBR47_28160.
- D-Glycerate => 2-Phospho-D-glycerate. D-Glycerate + ATP <=> 2-Phospho-D-glycerate + ADP (R08572, EC 2.7.1.165). Catalysed by glycerate 2-kinase: glxK (BBR47_04140).
- Acyl-[acyl-carrier protein] => Acyl phosphate. Acyl-[acyl-carrier protein] + Orthophosphate <=> Acyl phosphate + Acyl-carrier protein (R12240, EC 2.3.1.274). Catalysed by phosphate acyltransferase: plsX (BBR47_36280).

This pathway is Glycerolipid metabolism - Brevibacillus brevis.
KEGG pathway bbe00561
Class: Metabolism > Lipid metabolism
